Receptor: HSPA5
Organism: Canis lupus familiaris

Ligands in cell-cell communication lists:
A2M: listed by ConnectomeDB2025; inferred from the human pair; PMID 12194978, 32541810